Purine nucleoside salvage in Pseudovibrio denitrificans

Class: Purine metabolism. Proteins placed by automatic annotation (unreviewed entries).

Other members. Genes: SAMN05444141_106263 (A0A1I7CQ12)
